Organism: Gossypium arboreum
Source: PlantGSEA

Genes (33):
- Cotton_A_12555
- Cotton_A_12558
- Cotton_A_14159
- Cotton_A_16918
- Cotton_A_04061
- Cotton_A_14223
- Cotton_A_11721
- Cotton_A_12569
- Cotton_A_12563
- Cotton_A_27605
- Cotton_A_12564
- Cotton_A_26684
- Cotton_A_12182
- Cotton_A_20582
- Cotton_A_38882
- Cotton_A_12561
- Cotton_A_26668
- Cotton_A_27539
- Cotton_A_12552
- Cotton_A_20361
- Cotton_A_34965
- Cotton_A_12565
- Cotton_A_34964
- Cotton_A_16917
- Cotton_A_14160
- Cotton_A_25309
- Cotton_A_12560
- Cotton_A_35977
- Cotton_A_38881
- Cotton_A_12554
- Cotton_A_27540
- Cotton_A_17847
- Cotton_A_12550

Gene set: CRPK1_LIKE_KINASE_(TYPES_1_AND_2)_PPC:1.9.1
PPC:1.9.1 CRPK1 Like Kinase (Types 1 and 2)
